A KEGG organism pathway
Organism: Halalkalicoccus jeotgali (Prokaryotes > Archaea > Methanobacteriota > Halalkalicoccus)
The steps and any description are KEGG's general ones. This genome's genes are matched to them by orthology.

[Interactions and regulation (reference wiring, genes placed by orthology)]
- Key: -> activation, -| inhibition, => induced expression, =| repressed expression, --- binding, -+- dissociation, ..> indirect effect, -/- lost interaction, ... state change.
- the complex of HacjB3_06840 [mcp]/HacjB3_08165 [mcp]/HacjB3_16151 [mcp] + HacjB3_08160 [cheW] -> HacjB3_08175 [cheY] (phosphorylation)

[Genes]
- HacjB3_04215: phosphate binding protein [K02040]
- HacjB3_11545: phosphate ABC transporter phosphate-binding protein [K02040]
- HacjB3_03075: hypothetical protein [K07793]
- HacjB3_09800: hypothetical protein [K07793]
- HacjB3_17056: hypothetical protein [K07793]
- HacjB3_17768: hypothetical protein [K07793]
- HacjB3_03070: hypothetical protein [K07794]
- HacjB3_17061: hypothetical protein [K07794]
- HacjB3_03065: hypothetical protein [K07795]
- HacjB3_17051: hypothetical protein [K07795]
- HacjB3_06690: cytochrome-c-aa3 oxidase assembly factor CtaA [K02259; EC 1.17.99.9]
- HacjB3_04715: Levansucrase [K00692; EC 2.4.1.10]
- HacjB3_09475: hypothetical protein [K14205; EC 2.3.2.3]
- HacjB3_09715: HpcH/HpaI aldolase [K01644; EC 4.1.3.34]
- HacjB3_11405: Citrate (pro-3S)-lyase [K01644; EC 4.1.3.34]
- HacjB3_17513: putative citrate lyase beta chain [K01644; EC 4.1.3.34]
- HacjB3_07025: triphosphoribosyl-dephospho-CoA protein [K05966; EC 2.4.2.52]
- HacjB3_18853: oxalate/formate antiporter [K08177]
- HacjB3_03690: glutamine synthetase, type I [K01915; EC 6.3.1.2]
- HacjB3_02125: hypothetical protein [K02106]
- HacjB3_02130: short-chain fatty acids transporter [K02106]
- HacjB3_07000: short chain fatty acids transporter [K02106]
- HacjB3_09580: acetyl-CoA C-acyltransferase [K00626; EC 2.3.1.9]
- HacjB3_11485: 3-ketoacyl-CoA thiolase [K00626; EC 2.3.1.9]
- HacjB3_15576: Thiolase [K00626; EC 2.3.1.9]
- HacjB3_06840: transducer protein htr15 [K03406]
- HacjB3_08165: methyl-accepting chemotaxis sensory transducer [K03406]
- HacjB3_16151: transducer protein htr15 [K03406]
- HacjB3_08160: chemotaxis protein CheW [K03408]
- HacjB3_08175: response regulator receiver protein [K03413]
- HacjB3_02370: TRAP dicarboxylate transporter-DctP subunit [K11688]
- HacjB3_02365: hypothetical protein [K11689]
- HacjB3_02360: TRAP dicarboxylate transporter-DctM subunit [K11690]
- HacjB3_18803: cytochrome bd ubiquinol oxidase subunit I [K00425; EC 7.1.1.7]
- HacjB3_18798: cytochrome d ubiquinol oxidase, subunit II [K00426; EC 7.1.1.7]
- HacjB3_10430: low molecular weight protein-tyrosine-phosphatase [K25307; EC 3.1.3.48]
- HacjB3_10370: UDP-N-acetylglucosamine 2-epimerase [K01791; EC 5.1.3.14]

The pathway described above: Two-component system - Halalkalicoccus jeotgali
KEGG pathway hje02020
Class: Environmental Information Processing > Signal transduction

Two-component signal transduction systems enable bacteria to sense, respond, and adapt to changes in their environment or in their intracellular state. Each two-component system consists of a sensor protein-histidine kinase (HK) and a response regulator (RR). In the prototypical two-component pathway, the sensor HK phosphorylates its own conserved His residue in response to a signal(s) in the environment. Subsequently, the phosphoryl group of HK is transferred onto a specific Asp residue on the RR. The activated RR can then effect changes in cellular physiology, often by regulating gene expression. Two-component pathways thus often enable cells to sense and respond to stimuli by inducing changes in transcription.
